MapMan bin: Carbohydrate metabolism > gluconeogenesis > cytosolic fructose-1,6-bisphosphatase
Species: Coffea canephora
Database: MapMan bin assignment (PLAZA 5.0)
Identifier: 3.10.3
Parent bin: Carbohydrate metabolism > gluconeogenesis

Genes assigned to this bin (1):
- Cc10_g14740
